Organism: Flavobacterium chilense. Proteins placed by automatic annotation (unreviewed entries).

Sub-pathway: malonyl-CoA from acetyl-CoA
Step 1 of 1: biotin carboxylase (EC 6.3.4.14). Genes: SAMN05444484_102691 (A0A1M7DRN6)
  N(6)-biotinyl-L-lysyl-[protein] + hydrogencarbonate + ATP = N(6)-carboxybiotinyl-L-lysyl-[protein] + ADP + phosphate + H(+) [RHEA:13501]
Step 1 of 1: acetyl-CoA carboxytransferase (EC 2.1.3.15). Genes: accA (SAMN05444484_10419, A0A1M7G2C3), accD (SAMN05444484_10820, A0A1M7KL62)
  N(6)-carboxybiotinyl-L-lysyl-[protein] + acetyl-CoA = N(6)-biotinyl-L-lysyl-[protein] + malonyl-CoA [RHEA:54728]

Pathway: malonyl-CoA biosynthesis (lipid metabolism) in Flavobacterium chilense.
